Biosynthesis of unsaturated fatty acids - Lichenicola cladoniae
KEGG pathway lck01040
Organism: Lichenicola cladoniae (Prokaryotes > Bacteria > Alphaproteobacteria > Lichenicola)
Derived from the reference map by orthology, which does not show that the pathway is active here.
Class: Metabolism > Lipid metabolism

Reactions
- Palmitoyl-CoA => Hexadecanoic acid. Palmitoyl-CoA + H2O <=> CoA + Hexadecanoic acid (R01274, EC 3.1.2.2, 3.1.2.20, 3.1.2.-). Catalysed by acyl-CoA thioesterase I: HN018_17980; acyl-CoA thioesterase II: HN018_07730.
